S-adenosylmethioninamine biosynthesis in Ciona savignyi

Class: Amine and polyamine biosynthesis. Proteins placed by automatic annotation (unreviewed entries).

Sub-pathway: S-adenosylmethioninamine from S-adenosyl-L-methionine
Step 1 of 1: adenosylmethionine decarboxylase (EC 4.1.1.50). Genes: ENSCSAVG00000007607.1 (H2Z5U5)
  S-adenosyl-L-methionine + H(+) = S-adenosyl 3-(methylsulfanyl)propylamine + CO2 [RHEA:15981]
